MapMan bin: Vesicle trafficking > endocytic trafficking > ESCRT-mediated sorting > VPS4-VTA1 ESCRT-disassembly complex
Species: Miscanthus sinensis
Database: MapMan bin assignment (PLAZA 5.0)
Identifier: 22.4.1.4
Parent bin: Vesicle trafficking > endocytic trafficking > ESCRT-mediated sorting
Child terms with annotated genes: Vesicle trafficking > endocytic trafficking > ESCRT-mediated sorting > VPS4-VTA1 ESCRT-disassembly complex > ATPase component VPS4/SKD1 (2); Vesicle trafficking > endocytic trafficking > ESCRT-mediated sorting > VPS4-VTA1 ESCRT-disassembly complex > regulatory component VTA1 (2)

Vesicle trafficking > endocytic trafficking > ESCRT-mediated sorting > VPS4-VTA1 ESCRT-disassembly complex > ATPase component VPS4/SKD1 (2):
Misin05G083300, Misin06G084300

Vesicle trafficking > endocytic trafficking > ESCRT-mediated sorting > VPS4-VTA1 ESCRT-disassembly complex > regulatory component VTA1 (2):
- Misin18G127200
- Misin19G133900
